# Phytohormone action > jasmonic acid > conjugation and degradation > SAM-dependent carboxyl methyltransferase

Organism: Glycine max
Source: MapMan bin assignment (PLAZA 5.0)

Genes assigned to this bin (2):
- LOC100776956 (probable jasmonic acid carboxyl methyltransferase 2)
- LOC100819585 (probable jasmonic acid carboxyl methyltransferase 2)

Identifier: 11.7.3.1
Parent bin: Phytohormone action > jasmonic acid > conjugation and degradation
